Organism: Patiriisocius marinus. Proteins placed by automatic annotation (unreviewed entries).

Sub-pathway: chorismate from D-erythrose 4-phosphate and phosphoenolpyruvate
Step 3 of 7: 3-dehydroquinate dehydratase (EC 4.2.1.10). Genes: aroQ (ULMA_26780, A0A5J4J3W0)
  3-dehydroquinate = 3-dehydroshikimate + H2O [RHEA:21096]
Step 5 of 7: shikimate kinase (EC 2.7.1.71). Genes: aroK (ULMA_30500, A0A5J4J224)
  shikimate + ATP = 3-phosphoshikimate + ADP + H(+) [RHEA:13121]
Step 6 of 7: 3-phosphoshikimate 1-carboxyvinyltransferase (EC 2.5.1.19). Genes: aroA (ULMA_27710, A0A5J4J445)
  3-phosphoshikimate + phosphoenolpyruvate = 5-O-(1-carboxyvinyl)-3-phosphoshikimate + phosphate [RHEA:21256]
Step 7 of 7: chorismate synthase (EC 4.2.3.5). Genes: aroC (ULMA_14490, A0A5J4J0L1)
  5-O-(1-carboxyvinyl)-3-phosphoshikimate = chorismate + phosphate [RHEA:21020]

Pathway: chorismate biosynthesis (metabolic intermediate biosynthesis) in Patiriisocius marinus.
